MapMan bin: Protein homeostasis > autophagy > phagophore expansion > ATG12-ATG5-ATG16 conjugation system
Species: Brassica napus
Database: MapMan bin assignment (PLAZA 5.0)
Identifier: 19.3.3.3
Parent bin: Protein homeostasis > autophagy > phagophore expansion
Child terms with annotated genes: Protein homeostasis > autophagy > phagophore expansion > ATG12-ATG5-ATG16 conjugation system > ubiquitin-fold protein (ATG12) (4); Protein homeostasis > autophagy > phagophore expansion > ATG12-ATG5-ATG16 conjugation system > regulatory factor (ATG5) (4); Protein homeostasis > autophagy > phagophore expansion > ATG12-ATG5-ATG16 conjugation system > regulatory factor (ATG16) (2); Protein homeostasis > autophagy > phagophore expansion > ATG12-ATG5-ATG16 conjugation system > ATG12-conjugation E2 protein (ATG10) (2)

Protein homeostasis > autophagy > phagophore expansion > ATG12-ATG5-ATG16 conjugation system > ubiquitin-fold protein (ATG12) (4):
- C06p09980
- C05p53730
- A06p00460
- A05p35440

Protein homeostasis > autophagy > phagophore expansion > ATG12-ATG5-ATG16 conjugation system > regulatory factor (ATG5) (4):
- A02p04100
- A10p22110
- C02p08950
- C09p59900

Protein homeostasis > autophagy > phagophore expansion > ATG12-ATG5-ATG16 conjugation system > regulatory factor (ATG16) (2):
A10p08470, C09p38870

Protein homeostasis > autophagy > phagophore expansion > ATG12-ATG5-ATG16 conjugation system > ATG12-conjugation E2 protein (ATG10) (2):
- A05p40690
- C05p59800
